Peroxisome - Rhodovulum sp. P5
KEGG pathway rhc04146
Organism: Rhodovulum sp. P5 (Prokaryotes > Bacteria > Alphaproteobacteria > Rhodovulum)
Projected from a reference pathway through KEGG orthologs, so not all of it need apply to this organism.
Class: Cellular Processes > Transport and catabolism

[Genes]
RGUI_1777: 1-acyl-sn-glycerol-3-phosphate acyltransferase [K01897; EC 6.2.1.3]
RGUI_2311: Long-chain-fatty-acid--CoA ligase [K01897; EC 6.2.1.3]
RGUI_1255: NADH pyrophosphatase [K03426; EC 3.6.1.22]
RGUI_1762: Serine--glyoxylate aminotransferase [K00830; EC 2.6.1.44, 2.6.1.45, 2.6.1.51]
RGUI_3540: Isocitrate dehydrogenase [NADP] [K00031; EC 1.1.1.42]
RGUI_0437: Hydroxymethylglutaryl-CoA lyase [K01640; EC 4.1.3.4]
RGUI_1549: Fe superoxide dismutase [K04564; EC 1.15.1.1]
RGUI_2048: Serine--glyoxylate aminotransferase [K00830; EC 2.6.1.44, 2.6.1.45, 2.6.1.51]
